One subsystem of EMBL GEMs Nitratireductor pacificus pht 3B, a genome-scale metabolic model of Nitratireductor pacificus pht 3B: 98 reactions and 94 genes.
The model file names no subsystems; reactions are grouped by the subsystem or pathway that their identifiers have in BiGG, VMH, KEGG or MetaCyc, so a group may be only a fragment of its pathway.

1. 2hh24dd hydratase
   H2O + 2-Hydroxyhepta-2-4-dienedioate => 2,4-Dihydroxyhept-2-enedioate  (cytosol)
   Genes: WP_008596241.1

2. 2,4-dihydroxyhept-2-ene-1,7-dioic acid aldolase, EC 4.1.2.52
   2,4-Dihydroxyhept-2-enedioate => Pyruvate + Succinic semialdehyde  (cytosol)
   Genes: WP_008596242.1 or (WP_008595920.1 and WP_008596242.1) or (WP_008596242.1 and WP_008597445.1)

3. Methylisocitrate lyase, EC 4.1.3.30
   Methylisocitrate <=> Pyruvate + Succinate  (cytosol)
   Genes: WP_008597625.1

4. 3-oxoacid CoA-transferase (Succinyl-CoA: 3-methylbutanoate)
   Succinyl-CoA + 3-Methylbutanoic acid <=> Succinate + Isovaleryl-CoA  (cytosol)

5. 4-methyl-2-oxopentaoate dehydrogenase (ferredoxin)
   4-Methyl-2-oxopentanoate + CoA + Ferredoxin (oxidized form 4:2) <=> CO2 + H+ + Isovaleryl-CoA + Ferredoxin (reduced form 4:2)  (cytosol)

6. Pyruvate synthase
   2-Oxobutanoate + CoA + Ferredoxin (oxidized form 4:2) <=> CO2 + H+ + Propanoyl-CoA + Ferredoxin (reduced form 4:2)  (cytosol)

7. 3-hydroxycinnamate hydroxylase, EC 1.14.13.127
   3-hydroxycinnamic acid + H+ + NADH + O2 => 2,3-dihydroxicinnamic acid + H2O + NAD+  (cytosol)
   Genes: WP_008598304.1

8. 2,3-dihydroxycinnamate 1,2-dioxygenase, EC 1.13.11.16
   2,3-dihydroxicinnamic acid + O2 => H+ + 2-hydroxy-6-ketononatrienedioate  (cytosol)

9. 2-hydroxy-6-ketononotrienedioate hydrolase, EC 3.7.1.14
   H2O + 2-hydroxy-6-ketononatrienedioate => Fumarate + H+ + 2-Oxopent-4-enoate  (cytosol)
   Genes: WP_008598709.1 or WP_040677233.1

10. 2-oxopent-4-enoate hydratase, EC 4.2.1.80
   H2O + 2-Oxopent-4-enoate => 4-Hydroxy-2-oxopentanoate  (cytosol)
   Genes: WP_008596241.1

11. 3-(3-hydroxy-phenyl)propionate hydroxylase, EC 1.14.13.127
   3-(3-hydroxy-phenyl)propionate + H+ + NADH + O2 => 3-(2,3-Dihydroxyphenyl)propanoate + H2O + NAD+  (cytosol)
   Genes: WP_008598304.1

12. 2,3-dihydroxypheylpropionate 1,2-dioxygenase, EC 1.13.11.16
   3-(2,3-Dihydroxyphenyl)propanoate + O2 => H+ + 2-Hydroxy-6-oxonona-2,4-diene-1,9-dioate  (cytosol)

13. 2-hydroxy-6-ketonona-2,4-dienedioic acid hydrolase, EC 3.7.1.14
   H2O + 2-Hydroxy-6-oxonona-2,4-diene-1,9-dioate => H+ + 2-Oxopent-4-enoate + Succinate  (cytosol)
   Genes: WP_008598709.1 or WP_040677233.1

14. 5-dehydro-D-gluconate reductase, EC 1.1.1.69
   5-Dehydro-D-gluconate + H+ + NADPH <=> D-Gluconate + NADP+  (cytosol)
   Genes: WP_008596705.1

15. Arabinose-5-phosphate isomerase, EC 5.3.1.13
   D-Ribulose 5-phosphate <=> D-Arabinose 5-phosphate  (cytosol)
   Genes: WP_008599131.1

16. Acetate-CoA ligase (ADP-forming), EC 6.2.1.13
   ATP + CoA + Propionate (n-C3:0) => ADP + Phosphate + Propanoyl-CoA  (cytosol)
   Genes: WP_008596966.1

17. N-acetylmuramate 6-phosphate hydrolase, EC 4.2.1.126
   N-acetylmuramate 6-phosphate + H2O => N-Acetyl-D-glucosamine 6-phosphate + D-Lactate  (cytosol)
   Genes: WP_040676792.1

18. N-acetylglucosamine-6-phosphate deacetylase, EC 3.5.1.25
   N-Acetyl-D-glucosamine 6-phosphate + H2O => Acetate + D-Glucosamine 6-phosphate  (cytosol)
   Genes: WP_008593562.1 or WP_008597609.1

19. Glucosamine-6-phosphate deaminase, EC 3.5.99.6
   D-Glucosamine 6-phosphate + H2O => D-Fructose 6-phosphate + Ammonium  (cytosol)
   Genes: WP_081582588.1

20. N-acetylmannosamine 6-phosphate epimerase, EC 5.1.3.9
   N-Acetyl-D-mannosamine 6-phosphate <=> N-Acetyl-D-glucosamine 6-phosphate  (cytosol)
   Genes: WP_040676458.1

21. N-Acetylneuraminate lyase, EC 4.1.3.3
   N-Acetylneuraminate => N-Acetyl-D-mannosamine + Pyruvate  (cytosol)
   Genes: WP_008593582.1

22. N-acetyl-D-mannosamine kinase, EC 2.7.1.60
   N-Acetyl-D-mannosamine + ATP => N-Acetyl-D-mannosamine 6-phosphate + ADP + H+  (cytosol)
   Genes: WP_008593570.1

23. Alcohol dehydrogenase (glycerol), EC 1.1.1.72
   D-Glyceraldehyde + H+ + NADH <=> Glycerol + NAD+  (cytosol)
   Genes: WP_008597633.1 or WP_008597968.1

24. Glycerol kinase, EC 2.7.1.30
   ATP + Glycerol => ADP + Glycerol 3-phosphate + H+  (cytosol)
   Genes: WP_008598416.1

25. Glycerol-3-phosphate dehydrogenase (NADP), EC 1.1.1.94
   Glycerol 3-phosphate + NADP+ <=> Dihydroxyacetone phosphate + H+ + NADPH  (cytosol)
   Genes: WP_008596806.1

26. Tagatose-bisphosphate aldolase, EC 4.1.2.40
   D-Tagatose 1,6-biphosphate <=> Dihydroxyacetone phosphate + Glyceraldehyde 3-phosphate  (cytosol)
   Genes: WP_040677618.1

27. Alcohol dehydrogenase (butanol), EC 1.1.1, 1.1.1.-
   NAD+ + Butanol <=> Butanal + H+ + NADH  (cytosol)
   Genes: WP_008597633.1

28. Aldehyde dehydrogenase (butanal, NAD)
   Butanal + H2O + NAD+ => Butyrate (n-C4:0) + 2 H+ + NADH  (cytosol)
   Genes: WP_008595764.1

29. Aldehyde dehydrogenase (phenylacetaldehyde, NAD), EC 1.2.1.5
   H2O + NAD+ + Phenylacetaldehyde <=> 2 H+ + NADH + Phenylacetic acid  (cytosol)
   Genes: WP_008593705.1

30. Phenylacetate-CoA ligase, EC 6.2.1.30
   ATP + CoA + Phenylacetic acid => AMP + Phenylacetyl-CoA + Diphosphate  (cytosol)
   Genes: WP_008592826.1 or WP_008598959.1

31. Ring 1,2-phenylacetyl-CoA epoxidase (NADPH)
   H+ + NADPH + O2 + Phenylacetyl-CoA => H2O + NADP+ + Ring 1,2-epoxyphenylacetyl-CoA  (cytosol)

32. Ring 1,2-epoxyphenylacetyl-CoA isomerase (oxepin-CoA forming)
   Ring 1,2-epoxyphenylacetyl-CoA <=> 2-oxepin-2(3H)-ylideneacetyl-CoA  (cytosol)
   Genes: WP_008596023.1

33. Oxepin-CoA hydrolase/ 3-oxo-5,6-dehydrosuberyl-CoA semialdehyde dehydrogenase (NADP+)
   2-oxepin-2(3H)-ylideneacetyl-CoA + 2 H2O + NADP+ => 3-oxo-5,6-dehydrosuberyl-CoA + 2 H+ + NADPH  (cytosol)
   Genes: WP_008592832.1

34. 3-oxo-5,6-dehydrosuberyl-CoA thiolase, EC 2.3.1.223
   3-oxo-5,6-dehydrosuberyl-CoA + CoA => 2,3-dehydroadipyl-CoA + Acetyl-CoA  (cytosol)
   Genes: WP_008596023.1 and WP_008597601.1

35. 2,3-dehydroadipyl-CoA hydratase, EC 4.2.1.17
   2,3-dehydroadipyl-CoA + H2O <=> (3S)-3-Hydroxyadipyl-CoA  (cytosol)
   Genes: WP_008593183.1 or WP_008594703.1

36. 3-hydroxyadipyl-CoA dehydrogenase (NAD+), EC 1.1.1.35
   (3S)-3-Hydroxyadipyl-CoA + NAD+ <=> H+ + NADH + 3-Oxoadipyl-CoA  (cytosol)

37. Allantoate amidohydrolase, EC 3.5.3.9
   Allantoate + 2 H+ + 2 H2O => CO2 + 2 Ammonium + (-)-Ureidoglycolate  (cytosol)
   Genes: WP_008598226.1

38. Altronate hydrolase, EC 4.2.1.7
   D-Altronate => 2-Dehydro-3-deoxy-D-gluconate + H2O  (cytosol)
   Genes: WP_081582581.1

39. 2-dehydro-3-deoxygluconokinase, EC 2.7.1.45
   2-Dehydro-3-deoxy-D-gluconate + ATP => 2-Dehydro-3-deoxy-D-gluconate 6-phosphate + ADP + H+  (cytosol)
   Genes: WP_008597022.1

40. L-fucose isomerase, EC 5.3.1.3
   D Arabinose <=> D-Ribulose  (cytosol)
   Genes: WP_081582613.1

41. 3,5-cyclic-nucleotide phosphodiesterase
   H2O + Cyclic diguanosine monophosphate => H+ + 5-Phosphoguanylyl(3->5)guanosine  (cytosol)
   Genes: WP_008597864.1 or WP_008598103.1 or WP_008598682.1 or WP_051011695.1

42. Cytidine hydrolase, EC 3.2.2.8
   Cytidine + H2O => Cytosine + D-Ribose  (cytosol)
   Genes: WP_008594762.1

43. Ribokinase, EC 2.7.1.15
   ATP + D-Ribose => ADP + H+ + Alpha-D-Ribose 5-phosphate  (cytosol)
   Genes: WP_008594758.1 or WP_008595942.1 or WP_008597157.1 or WP_008597431.1

44. Phosphopentomutase, EC 5.4.2, 5.4.2.2, 5.4.2.7
   Alpha-D-Ribose 1-phosphate <=> Alpha-D-Ribose 5-phosphate  (cytosol)
   Genes: WP_008595263.1 or WP_008596132.1

45. Deoxyribokinase, EC 2.7.1.15
   ATP + Deoxyribose => 2-Deoxy-D-ribose 5-phosphate + ADP + H+  (cytosol)
   Genes: WP_008597431.1

46. Deoxyribose-phosphate aldolase, EC 4.1.2.4
   2-Deoxy-D-ribose 5-phosphate => Acetaldehyde + Glyceraldehyde 3-phosphate  (cytosol)
   Genes: WP_040677027.1

47. Aldehyde dehydrogenase (acetaldehyde, NAD), EC 1.2.1.5
   Acetaldehyde + H2O + NAD+ => Acetate + 2 H+ + NADH  (cytosol)
   Genes: WP_008593460.1 or WP_008593705.1 or WP_008595764.1 or WP_008596908.1 or WP_040677209.1

48. Phosphopentomutase 2 (deoxyribose), EC 5.4.2.7
   2-Deoxy-D-ribose 1-phosphate <=> 2-Deoxy-D-ribose 5-phosphate  (cytosol)
   Genes: WP_008596132.1

49. D(-)-tartrate dehydratase, EC 4.2.1.81
   D-tartrate => H2O + Oxaloacetate  (cytosol)
   Genes: WP_008598105.1

50. Fatty acid oxidation (Butanoyl-CoA )
   Butanoyl-CoA + FAD + H2O + NAD+ => Acetoacetyl-CoA + FADH2 + H+ + NADH  (cytosol)
   Genes: WP_008593183.1 and WP_008598102.1

51. Formyl-CoA Transferase, EC 2.8.3.16
   Formyl-CoA + Oxalate <=> Formate + Oxalyl-CoA  (cytosol)
   Genes: WP_008595707.1

52. Glycerol-2-phosphate phosphatase, EC 3.1.3.19
   Glycerol 2-phosphate + H2O => Glycerol + Phosphate  (cytosol)
   Genes: WP_008596766.1

53. Galactarate dehydratase, EC 4.2.1.42
   D-Galactarate => 5-Dehydro-4-deoxy-D-glucarate + H2O  (cytosol)
   Genes: WP_008597143.1

54. 5-dehydro-4-deoxyglucarate aldolase, EC 4.1.2.20
   5-Dehydro-4-deoxy-D-glucarate => 2-Hydroxy-3-oxopropanoate + Pyruvate  (cytosol)
   Genes: WP_008596242.1 or WP_008597121.1

55. Hydroxypyruvate isomerase, EC 5.3.1.22
   Hydroxypyruvate <=> 2-Hydroxy-3-oxopropanoate  (cytosol)
   Genes: WP_008599217.1

56. Tartronate semialdehyde reductase, EC 1.1.1.60
   2-Hydroxy-3-oxopropanoate + H+ + NADH <=> (R)-Glycerate + NAD+  (cytosol)
   Genes: WP_008599216.1 or WP_008599220.1

57. Galactitol-1-phosphate dehydrogenase, EC 1.1.1.251, 1.1.1.
   Galactitol 1-phosphate + NAD+ <=> H+ + NADH + D-Tagatose 6-phosphate  (cytosol)
   Genes: WP_008595842.1

58. Phosphofructokinase, EC 2.7.1.56
   ATP + D-Tagatose 6-phosphate => ADP + H+ + D-Tagatose 1,6-biphosphate  (cytosol)

59. Glucuronate isomerase (D-glucuronate), EC 5.3.1.12
   D-Glucuronate <=> D-Fructuronate  (cytosol)

60. Mannonate oxidoreductase, EC 1.1.1.57
   D-Mannonate + NAD+ <=> D-Fructuronate + H+ + NADH  (cytosol)
   Genes: WP_081582587.1

61. Glucuronate isomerase (D-galacturonate), EC 5.3.1.12
   D-Galacturonate <=> D-Tagaturonate  (cytosol)

62. Tagaturonate reductase, EC 1.1.1.58
   D-Altronate + NAD+ <=> H+ + NADH + D-Tagaturonate  (cytosol)

63. Hydroxypyruvate reductase (NADH), EC 1.1.1.81
   H+ + Hydroxypyruvate + NADH => (R)-Glycerate + NAD+  (cytosol)
   Genes: WP_008596123.1 or WP_008596156.1 or WP_008597026.1 or WP_008597145.1

64. Hydroxypyruvate reductase (NADPH), EC 1.1.1.81
   H+ + Hydroxypyruvate + NADPH => (R)-Glycerate + NADP+  (cytosol)
   Genes: WP_008596123.1 or WP_008596156.1

65. Ketoinositol reductase
   Myo-Inositol + NADP+ <=> H+ + NADPH + 2-Inosose  (cytosol)
   Genes: WP_008597617.1

66. Lactaldehyde dehydrogenase, EC 1.2.1.22
   H2O + L-Lactaldehyde + NAD+ => 2 H+ + L-Lactate + NADH  (cytosol)
   Genes: WP_008593705.1 or WP_008595764.1 or WP_008597968.1

67. Lacaldehyde reductase (S-propane-1,2-diol forming), EC 1.1.1.77
   H+ + L-Lactaldehyde + NADH <=> (S)-Propane-1,2-diol + NAD+  (cytosol)

68. 2-methylcitrate dehydratase, EC 4.2.1.79
   2-Methylcitrate => Cis-2-Methylaconitate + H2O  (cytosol)

69. 2-methylisocitrate dehydratase, EC 4.2.1.99
   Cis-2-Methylaconitate + H2O <=> Methylisocitrate  (cytosol)
   Genes: WP_008597246.1

70. Maltodextrin glucosidase (maltoheptaose), EC 3.2.1.20
   H2O + Maltoheptaose => D-Glucose + Maltohexaose  (cytosol)
   Genes: WP_008597698.1

71. Maltodextrin glucosidase (maltohexaose), EC 3.2.1.20
   H2O + Maltohexaose => D-Glucose + Maltopentaose  (cytosol)
   Genes: WP_008597698.1

72. Maltodextrin glucosidase (maltopentaose), EC 3.2.1.74
   H2O + Maltopentaose => D-Glucose + Maltotetraose  (cytosol)
   Genes: WP_008597698.1

73. Maltodextrin glucosidase (maltotetraose)
   H2O + Maltotetraose => D-Glucose + Maltotriose  (cytosol)
   Genes: WP_008597698.1

74. Maltodextrin glucosidase (maltotriose), EC 3.2.1.20
   H2O + Maltotriose => D-Glucose + Maltose  (cytosol)
   Genes: WP_008597698.1

75. Maltose trehalose isomerase, EC 5.4.99.16
   Trehalose <=> Maltose  (cytosol)

76. Methylmalonyl-CoA mutase, EC 5.4.99.2
   Succinyl-CoA => (R)-Methylmalonyl-CoA  (cytosol)
   Genes: WP_008595215.1 and WP_008595217.1

77. Methylmalonyl-CoA epimerase, EC 5.1.99.1
   (R)-Methylmalonyl-CoA <=> (S)-Methylmalonyl-CoA  (cytosol)
   Genes: WP_008594052.1 or WP_008598591.1

78. D-mannonate hydrolyase, EC 4.2.1.8
   D-Mannonate => 2-Dehydro-3-deoxy-D-gluconate + H2O  (cytosol)
   Genes: WP_008593547.1

79. Phosphoglycolate phosphatase, EC 3.1.3.18
   2-Phosphoglycolate + H2O => Glycolate + Phosphate  (cytosol)
   Genes: WP_008593657.1 or WP_008597974.1 or WP_008598017.1

80. Glycolate oxidase
   Glycolate + Ubiquinone-8 => Glyoxylate + Ubiquinol-8  (cytosol)
   Genes: (WP_008593891.1 and WP_008593895.1) or (WP_008593887.1 and WP_008593891.1 and WP_008593895.1)

81. Glycolate oxidase
   Glycolate + Menaquinone 8 => Glyoxylate + Menaquinol 8  (cytosol)
   Genes: (WP_008593891.1 and WP_008593895.1) or (WP_008593887.1 and WP_008593891.1 and WP_008593895.1)

82. Glycolate oxidase
   2-Demethylmenaquinone 8 + Glycolate => 2-Demethylmenaquinol 8 + Glyoxylate  (cytosol)
   Genes: (WP_008593891.1 and WP_008593895.1) or (WP_008593887.1 and WP_008593891.1 and WP_008593895.1)

83. Phosphoglucomutase, EC 5.4.2.5
   D-Glucose 1-phosphate <=> D-Glucose 6-phosphate  (cytosol)
   Genes: WP_008595263.1 or WP_008595305.1 or WP_008596894.1

84. Phosphomannomutase, EC 5.4.2.8
   D-Mannose 1-phosphate <=> D-Mannose 6-phosphate  (cytosol)
   Genes: WP_008595263.1

85. Mannose 6-phosphate phosphatase
   H2O + D-Mannose 6-phosphate => D-Mannose + Phosphate  (cytosol)
   Genes: WP_008598635.1

86. Hexokinase (D-mannose:ATP), EC 2.7.1.7
   ATP + D-Mannose => ADP + H+ + D-Mannose 6-phosphate  (cytosol)

87. Ribose 1-phosphokinase
   ATP + Alpha-D-Ribose 1-phosphate => ADP + H+ + D-Ribose 1,5-bisphosphate  (cytosol)

88. Ribose-1,5-bisphosphokinase, EC 2.7.4.23
   ATP + D-Ribose 1,5-bisphosphate => ADP + 5-Phospho-alpha-D-ribose 1-diphosphate  (cytosol)
   Genes: WP_008594903.1

89. Sucrose hydrolyzing enzyme, EC 3.2.1.48
   H2O + Sucrose => D-Fructose + D-Glucose  (cytosol)
   Genes: WP_008597698.1

90. Hexokinase (D-fructose:ATP), EC 2.7.1.4
   ATP + D-Fructose => ADP + D-Fructose 6-phosphate + H+  (cytosol)
   Genes: WP_008595252.1 or WP_008595745.1

91. UDPglucose 4-epimerase, EC 5.1.3.2
   UDPglucose <=> UDPgalactose  (cytosol)
   Genes: WP_008593211.1 or WP_008595272.1 or WP_008597919.1 or WP_008598704.1

92. Uridine hydrolase, EC 3.2.2.3
   H2O + Uridine => D-Ribose + Uracil  (cytosol)
   Genes: WP_008594762.1

93. Xylose isomerase, EC 5.3.1.5
   D-Xylose <=> D-Xylulose  (cytosol)

94. Xylulokinase, EC 2.7.1.17
   ATP + D-Xylulose => ADP + H+ + D-Xylulose 5-phosphate  (cytosol)
   Genes: WP_008593833.1

95. Gamma-glutamyl-gamma aminobutyric acid dehydrogenase, EC 1.2.1.-
   Gamma-glutamyl-gamma-butyraldehyde + H2O + NADP+ <=> Gamma-glutamyl-gamma aminobutyric acid + 2 H+ + NADPH  (cytosol)
   Genes: WP_008593705.1

96. Gamma-glutamyl-gamma-aminobutyric acid hydrolase, EC 3.5.1.94
   Gamma-glutamyl-gamma aminobutyric acid + H2O => 4-Aminobutanoate + L-Glutamate  (cytosol)
   Genes: WP_008597579.1

97. Gamma glutamyl putrescine synthase, EC 6.3.1.11
   ATP + L-Glutamate + Putrescine => ADP + Gamma-glutamyl-putrescine + H+ + Phosphate  (cytosol)
   Genes: WP_086005948.1

98. Gamma glutamyl putrescine oxidase
   Gamma-glutamyl-putrescine + H2O + O2 => Gamma-glutamyl-gamma-butyraldehyde + Hydrogen peroxide + Ammonium  (cytosol)
   Genes: WP_008593710.1

Subsystem: Alternate Carbon Metabolism